# Coenzyme metabolism > iron-sulfur cluster assembly machinery > plastidial SUF system > transfer phase > redox-dependent regulator (BolA2)

Organism: Quercus lobata
Source: MapMan bin assignment (PLAZA 5.0)

Genes assigned to this bin (1):
- QL06p051863

Identifier: 7.11.1.2.6
Parent bin: Coenzyme metabolism > iron-sulfur cluster assembly machinery > plastidial SUF system > transfer phase
